Hydrogen sulfide biosynthesis in Anabaenopsis elenkinii CCIBt3563

Class: Sulfur metabolism. Proteins placed by automatic annotation (unreviewed entries).

Sub-pathway: sulfite from sulfate
Step 1 of 3: sulfate adenylyltransferase (EC 2.7.7.4). Genes: sat (IM676_10220, A0A7S6U6Y7)
  sulfate + ATP + H(+) = adenosine 5'-phosphosulfate + diphosphate [RHEA:18133]
